# Nitrotoluene degradation - Mycolicibacterium psychrotolerans
KEGG pathway mpsc00633
Organism: Mycolicibacterium psychrotolerans (Prokaryotes > Bacteria > Actinomycetota > Mycolicibacterium)
Projected from a reference pathway through KEGG orthologs, so not all of it need apply to this organism.
Class: Metabolism > Xenobiotics biodegradation and metabolism

Reactions
- Trinitrotoluene => 4-Hydroxylamino-2,6-dinitrotoluene. Trinitrotoluene + 2 NADPH + 2 H+ <=> 4-Hydroxylamino-2,6-dinitrotoluene + 2 NADP+ + H2O (R08014, EC 1.-.-.-). Catalysed by N-ethylmaleimide reductase: MPSYJ_18000.
- 2,4-Diamino-6-nitrotoluene <=> 2,4-Diamino-6-hydroxylaminotoluene (R08034, EC 1.12.99.6). Catalysed by hydrogenase large subunit: MPSYJ_42690; hydrogenase small subunit: MPSYJ_42680; uptake hydrogenase small subunit: hybA (MPSYJ_43270); uptake hydrogenase large subunit: hybC (MPSYJ_43260).
- Trinitrotoluene => 4-Hydroxylamino-2,6-dinitrotoluene. Trinitrotoluene + 2 NADH + 2 H+ <=> 4-Hydroxylamino-2,6-dinitrotoluene + 2 NAD+ + H2O (R08017, EC 1.-.-.-). Catalysed by N-ethylmaleimide reductase: MPSYJ_18000.
- Trinitrotoluene => 2-Hydroxylamino-4,6-dinitrotoluene. Trinitrotoluene + 2 NADH + 2 H+ <=> 2-Hydroxylamino-4,6-dinitrotoluene + 2 NAD+ + H2O (R08042, EC 1.-.-.-). Catalysed by N-ethylmaleimide reductase: MPSYJ_18000.
